RNA biosynthesis > RNA polymerase II-dependent transcription > transcription elongation > SPT4-SPT5 transcription elongation complex > component SPT4
Gossypium hirsutum, MapMan bin assignment (PLAZA 5.0)

Identifier: 15.3.5.3.1
Parent bin: RNA biosynthesis > RNA polymerase II-dependent transcription > transcription elongation > SPT4-SPT5 transcription elongation complex

Genes assigned to this bin (4):
- Gohir.A04G109900
- Gohir.A13G062900
- Gohir.D04G150100
- Gohir.D13G059000
